MapMan bin: Vesicle trafficking > post-Golgi trafficking > vesicle tethering > RAB-GTPase membrane association > RAB-GTPase geranylgeranyltransferase (RGT) complex > accessory subunit
Species: Medicago truncatula
Database: MapMan bin assignment (PLAZA 5.0)
Identifier: 22.3.4.4.1.3
Parent bin: Vesicle trafficking > post-Golgi trafficking > vesicle tethering > RAB-GTPase membrane association > RAB-GTPase geranylgeranyltransferase (RGT) complex

Genes assigned to this bin (1):
- Medtr5g024150
